# RNA degradation - Xenorhabdus hominickii
KEGG pathway xho03018
Organism: Xenorhabdus hominickii (Prokaryotes > Bacteria > Enterobacteria > Xenorhabdus)
The steps and any description are KEGG's general ones. This genome's genes are matched to them by orthology.
Class: Genetic Information Processing > Folding, sorting and degradation

Genes
- A9255_18035: RNA pyrophosphohydrolase [K08311; EC 3.6.1.-]
- A9255_07710: ribonuclease E [K08300; EC 3.1.26.12]
- A9255_14245: ATP-dependent RNA helicase RhlB [K03732; EC 5.6.2.7]
- A9255_19600: phosphopyruvate hydratase [K01689; EC 4.2.1.11]
- A9255_13625: polyribonucleotide nucleotidyltransferase [K00962; EC 2.7.7.8]
- A9255_09275: ATP-dependent RNA helicase RhlE [K11927; EC 5.6.2.7]
- A9255_13840: ribonuclease R [K12573; EC 3.1.13.1]
- A9255_13615: DEAD/DEAH family ATP-dependent RNA helicase [K05592; EC 5.6.2.7]
- A9255_14065: ATP-dependent DNA helicase RecQ [K03654; EC 5.6.2.4]
- A9255_14235: transcription termination factor Rho [K03628]
- A9255_14820: 6-phosphofructokinase [K00850; EC 2.7.1.11]
- A9255_12010: molecular chaperone DnaK [K04043]
- A9255_12265: chaperonin GroL [K04077; EC 5.6.1.7]
- A9255_13870: RNA chaperone Hfq [K03666]
- A9255_02870: RNA degradosome polyphosphate kinase [K00937; EC 2.7.4.1]
- A9255_19505: polynucleotide adenylyltransferase [K00970; EC 2.7.7.19]
